(R,R)-butane-2,3-diol biosynthesis in Aeromonas sobria

Class: Polyol metabolism. Proteins placed by automatic annotation (unreviewed entries).

Sub-pathway: (R,R)-butane-2,3-diol from pyruvate
Step 2 of 3: acetolactate decarboxylase (EC 4.1.1.5). Genes: budA (CJP16_15920, A0A2N3ISW3)
  (2S)-2-acetolactate + H(+) = (R)-acetoin + CO2 [RHEA:21580]
